7,8-dihydroneopterin triphosphate biosynthesis in Bifidobacterium vansinderenii

Class: Cofactor biosynthesis. Proteins placed by automatic annotation (unreviewed entries).

Sub-pathway: 7,8-dihydroneopterin triphosphate from GTP
Step 1 of 1: GTP cyclohydrolase I (EC 3.5.4.16). Genes: folE (Tam10B_0996, A0A229VYN6)
  GTP + H2O = 7,8-dihydroneopterin 3'-triphosphate + formate + H(+) [RHEA:17473]
